# Nucleotide excision repair - Peptoniphilus equinus
KEGG pathway pequ03420
Organism: Peptoniphilus equinus (Prokaryotes > Bacteria > other Bacillota > Peptoniphilus)
Genes are placed on KEGG's reference pathway by orthology. The organism may not use every step.
Class: Genetic Information Processing > Replication and repair

Genes
mfd (O6R05_05710): transcription-repair coupling factor [K03723; EC 5.6.2.4]
uvrA (O6R05_01825): excinuclease ABC subunit UvrA [K03701]
uvrB (O6R05_01820): excinuclease ABC subunit UvrB [K03702]
uvrC (O6R05_04010): excinuclease ABC subunit UvrC [K03703]
O6R05_05595: ATP-dependent helicase [K03657; EC 5.6.2.4]
O6R05_03435: UvrD-helicase domain-containing protein [K03657; EC 5.6.2.4]
polA (O6R05_04900): DNA polymerase I [K02335; EC 2.7.7.7]
ligA (O6R05_03440): NAD-dependent DNA ligase LigA [K01972; EC 6.5.1.2]
